Organism: Petunia axillaris
Source: MapMan bin assignment (PLAZA 5.0)

Genes assigned to this bin (2):
- Peaxi162Scf00030g02115
- Peaxi162Scf00147g00312

MapMan bin: Protein biosynthesis > organelle machinery > plastidial ribosome > small ribosomal subunit proteome > component psRPS15
Identifier: 17.7.2.2.15
Parent bin: Protein biosynthesis > organelle machinery > plastidial ribosome > small ribosomal subunit proteome
